Lipoprotein biosynthesis (diacylglyceryl transfer) in Streptococcus pseudoporcinus LQ 940-04

Class: Protein modification. Proteins placed by automatic annotation (unreviewed entries).

Member: phosphatidylglycerol--prolipoprotein diacylglyceryl transferase (EC 2.5.1.145). Genes: lgt (STRPS_1646, G5KBC6)
  L-cysteinyl-[prolipoprotein] + a 1,2-diacyl-sn-glycero-3-phospho-(1'-sn-glycerol) = an S-1,2-diacyl-sn-glyceryl-L-cysteinyl-[prolipoprotein] + sn-glycerol 1-phosphate + H(+) [RHEA:56712]
